DTDP-L-rhamnose biosynthesis in Fischerella thermalis JSC-11

Class: Carbohydrate biosynthesis. Proteins placed by automatic annotation (unreviewed entries).

Member: dTDP-4-dehydrorhamnose 3,5-epimerase (EC 5.1.3.13). Genes: FJSC11DRAFT_3571 (G6FXH2), FJSC11DRAFT_4185 (G6FZ86)
  dTDP-4-dehydro-6-deoxy-alpha-D-glucose = dTDP-4-dehydro-beta-L-rhamnose [RHEA:16969]
Other members. Genes: FJSC11DRAFT_1132 (G6FQI5), FJSC11DRAFT_3572 (G6FXH3)
